# Galactose metabolism - Clostridium carboxidivorans
KEGG pathway cck00052
Organism: Clostridium carboxidivorans (Prokaryotes > Bacteria > Clostridia > Clostridium)
Derived from the reference map by orthology, which does not show that the pathway is active here.
Class: Metabolism > Carbohydrate metabolism

UDP-Galf biosynthesis, UDP-Glc => UDP-Galf (module M01004, complete in this genome):
(1) UDP-glucose <=> UDP-alpha-D-galactose (R00291, EC 5.1.3.2). Catalysed by UDP-glucose 4-epimerase: Ccar_08415.
(2) UDP-alpha-D-galactose <=> UDP-alpha-D-galactofuranose (R00505, EC 5.4.99.9). Catalysed by UDP-galactopyranose mutase: Ccar_02120.

Further reactions:
* D-Galactose <=> alpha-D-Galactose (R10619, EC 5.1.3.3). Catalysed by aldose 1-epimerase: Ccar_14440, Ccar_23315.
* D-Tagatose 6-phosphate <=> D-Tagatose 1,6-bisphosphate. D-Tagatose 6-phosphate + ATP <=> D-Tagatose 1,6-bisphosphate + ADP (R03236, EC 2.7.1.11). Catalysed by 6-phosphofructokinase 1: Ccar_19205.
* D-Tagatose 6-phosphate <=> D-Tagatose 1,6-bisphosphate. CTP + D-Tagatose 6-phosphate <=> CDP + D-Tagatose 1,6-bisphosphate (R03237, EC 2.7.1.11). Catalysed by 6-phosphofructokinase 1: Ccar_19205.
* D-Tagatose 6-phosphate <=> D-Tagatose 1,6-bisphosphate. UTP + D-Tagatose 6-phosphate <=> UDP + D-Tagatose 1,6-bisphosphate (R03238, EC 2.7.1.11). Catalysed by 6-phosphofructokinase 1: Ccar_19205.
* D-Tagatose 6-phosphate <=> D-Tagatose 1,6-bisphosphate. ITP + D-Tagatose 6-phosphate <=> IDP + D-Tagatose 1,6-bisphosphate (R03239, EC 2.7.1.11). Catalysed by 6-phosphofructokinase 1: Ccar_19205.
* Galactitol => Galactitol 1-phosphate. Galactitol + Protein N(pi)-phospho-L-histidine <=> Galactitol 1-phosphate + Protein histidine (R05570, EC 2.7.1.200). Catalysed by galactitol PTS system EIIC component: Ccar_14620, gatC (Ccar_17365).
* D-Galactose <=> D-Tagatose (R13545, EC 5.3.1.4). Catalysed by L-arabinose isomerase: Ccar_23305.
* alpha-D-Glucose <=> alpha-D-Glucose 6-phosphate. ATP + alpha-D-Glucose <=> ADP + alpha-D-Glucose 6-phosphate (R01786, EC 2.7.1.2). Catalysed by glucokinase: Ccar_24775.
* Sucrose => D-Glucose + D-Fructose. Sucrose + H2O <=> D-Fructose + D-Glucose (R00801, EC 3.2.1.26). Catalysed by beta-fructofuranosidase: Ccar_06605.
* Raffinose => Melibiose. Raffinose + H2O <=> Melibiose + D-Fructose (R02410, EC 3.2.1.26). Catalysed by beta-fructofuranosidase: Ccar_06605.
* Stachyose => D-Gal alpha 1->6D-Gal alpha 1->6D-Glucose. Stachyose + H2O <=> D-Gal alpha 1->6D-Gal alpha 1->6D-Glucose + D-Fructose (R03635, EC 3.2.1.26). Catalysed by beta-fructofuranosidase: Ccar_06605.
* D-Glucose 1-phosphate <=> UDP-glucose. UTP + D-Glucose 1-phosphate <=> Diphosphate + UDP-glucose (R00289, EC 2.7.7.9). Catalysed by UTP--glucose-1-phosphate uridylyltransferase: Ccar_17285, Ccar_23175.
* D-Glucose 1-phosphate <=> alpha-D-Glucose 6-phosphate (R00959, EC 5.4.2.2). Catalysed by phosphoglucomutase: Ccar_17295.

Compounds on the reference map, across all species:
UDP-glucose; D-Glucose; UDP-alpha-D-galactose; D-Fructose 6-phosphate; Sucrose; D-Fructose; D-Glucose 1-phosphate; Glycerone phosphate; Glycerol; D-Glyceraldehyde 3-phosphate; D-Galactose; myo-Inositol; D-Mannose; Lactose; alpha-D-Glucose; alpha-D-Galactose 1-phosphate; Raffinose; D-Glyceraldehyde; alpha-D-Glucose 6-phosphate; D-Sorbitol; D-Tagatose; D-Galactonate; alpha-D-Galactose; D-Tagatose 6-phosphate; D-Galactose 6-phosphate; N-Acetyl-D-galactosamine; 2-Dehydro-3-deoxy-D-galactonate; alpha-D-Galactosyl-(1->3)-1D-myo-inositol; 2-Dehydro-3-deoxy-6-phospho-D-galactonate; Stachyose; Galactitol; D-Galactosamine; D-Galactono-1,5-lactone; D-Galactono-1,4-lactone; UDP-alpha-D-galactofuranose; D-Tagatose 1,6-bisphosphate; Lactose 6'-phosphate; Melibiitol; Epimelibiose; 3-beta-D-Galactosyl-sn-glycerol; Melibiose; D-Gal alpha 1->6D-Gal alpha 1->6D-Glucose; Galactan; Galactitol 1-phosphate; N-Acetyl-D-galactosamine 6-phosphate; D-Galactosamine 6-phosphate

Modules complete in this genome:
* UDP-Galf biosynthesis, UDP-Glc => UDP-Galf (M01004)

Related pathways:
* Glycolysis / Gluconeogenesis; Pentose phosphate pathway; Pentose and glucuronate interconversions; Fructose and mannose metabolism; Amino sugar and nucleotide sugar metabolism
